Benzoate degradation - Bacillus cereus biovar anthracis CI
KEGG pathway bal00362
Organism: Bacillus cereus biovar anthracis CI (Prokaryotes > Bacteria > Bacilli > Bacillus)
The steps and any description are KEGG's general ones. This genome's genes are matched to them by orthology.
Class: Metabolism > Xenobiotics biodegradation and metabolism

[Reactions]
* Catechol => 2-Hydroxymuconate semialdehyde. Catechol + Oxygen <=> 2-Hydroxymuconate semialdehyde (R00816, EC 1.13.11.2). Catalysed by catechol 2,3-dioxygenase: BACI_c34760, BACI_c43460.
* 2-Hydroxymuconate <=> gamma-Oxalocrotonate (R03966, EC 5.3.2.6). Catalysed by 4-oxalocrotonate tautomerase: BACI_c33540, BACI_c53720.
* 3-Oxoadipyl-CoA => Succinyl-CoA + Acetyl-CoA. Succinyl-CoA + Acetyl-CoA <=> CoA + 3-Oxoadipyl-CoA (R00829, EC 2.3.1.16). Catalysed by acetyl-CoA acyltransferase: acaB (BACI_c50150).
* 2-Carboxy-2,5-dihydro-5-oxofuran-2-acetate <=> 2-Oxo-2,3-dihydrofuran-5-acetate. 2-Carboxy-2,5-dihydro-5-oxofuran-2-acetate <=> 2-Oxo-2,3-dihydrofuran-5-acetate + CO2 (R03470, EC 4.1.1.44). Catalysed by 4-carboxymuconolactone decarboxylase: BACI_c19170.
* 3-Hydroxypimeloyl-CoA => 3-Oxopimeloyl-CoA. 3-Hydroxypimeloyl-CoA + NAD+ <=> 3-Oxopimeloyl-CoA + NADH + H+ (R05305, EC 1.1.1.35). Catalysed by 3-hydroxyacyl-CoA dehydrogenase: fadB (BACI_c50160).
* 3-Oxopimeloyl-CoA => Glutaryl-CoA. 3-Oxopimeloyl-CoA + CoA <=> Glutaryl-CoA + Acetyl-CoA (R05586, EC 2.3.1.16). Catalysed by acetyl-CoA acyltransferase: acaB.
* Crotonoyl-CoA => (S)-3-Hydroxybutanoyl-CoA. (S)-3-Hydroxybutanoyl-CoA <=> Crotonoyl-CoA + H2O (R03026, EC 4.2.1.17). Catalysed by enoyl-CoA hydratase: phaB2 (BACI_c45160).
* (S)-3-Hydroxybutanoyl-CoA => Acetoacetyl-CoA. (S)-3-Hydroxybutanoyl-CoA + NADP+ <=> Acetoacetyl-CoA + NADPH + H+ (R01976, EC 1.1.1.157). Catalysed by 3-hydroxybutyryl-CoA dehydrogenase: hbd (BACI_c53380).
* Acetoacetyl-CoA => Acetyl-CoA. 2 Acetyl-CoA <=> CoA + Acetoacetyl-CoA (R00238, EC 2.3.1.16, 2.3.1.9). Catalysed by acetyl-CoA C-acetyltransferase: BACI_c35720, thlA (BACI_c39880), atoB (BACI_c53390); acetyl-CoA acyltransferase: acaB.
* 3-Sulfocatechol => 2-Hydroxymuconate. 3-Sulfocatechol + Oxygen + H2O <=> 2-Hydroxymuconate + Sulfite (R07795, EC 1.13.11.2). Catalysed by catechol 2,3-dioxygenase: BACI_c34760, BACI_c43460.
